Pathway: Flavone and flavonol biosynthesis - Hyperoodon ampullatus (northern bottlenose whale)
KEGG pathway hamp00944
Organism: Hyperoodon ampullatus (northern bottlenose whale)
Genes are placed on KEGG's reference pathway by orthology. The organism may not use every step.
Only part of this genome's gene assignments is listed here.
Class: Metabolism > Biosynthesis of other secondary metabolites

[Reactions]
* Luteolin 7-O-[beta-D-glucuronosyl-(1->2)-beta-D-glucuronide]-4'-O-beta-D-glucuronide => Luteolin 7-O-[beta-D-glucuronosyl-(1->2)-beta-D-glucuronide]. Luteolin 7-O-[beta-D-glucuronosyl-(1->2)-beta-D-glucuronide]-4'-O-beta-D-glucuronide + H2O <=> Luteolin 7-O-[beta-D-glucuronosyl-(1->2)-beta-D-glucuronide] + D-Glucuronate (R08127, EC 3.2.1.31). Catalysed by beta-glucuronidase: GUSB (307062796).
